Organism: Corynebacterium oculi. Proteins placed by automatic annotation (unreviewed entries).

Sub-pathway: L-seryl-tRNA(Sec) from L-serine and tRNA(Sec)
Step 1 of 1: serine--tRNA ligase (EC 6.1.1.11). Genes: serS (Cocul_02345, A0A0N8VZA7)
  tRNA(Ser) + L-serine + ATP = L-seryl-tRNA(Ser) + AMP + diphosphate + H(+) [RHEA:12292]
  tRNA(Sec) + L-serine + ATP = L-seryl-tRNA(Sec) + AMP + diphosphate + H(+) [RHEA:42580]

Pathway: selenocysteinyl-tRNA(Sec) biosynthesis (aminoacyl-trna biosynthesis) in Corynebacterium oculi.
